# Fstl4
Organism: Rattus norvegicus (translated from human by orthology)
Evidence: text mining, prediction, high-throughput screens or automatic expansion of pathway diagrams; not curated as such by hand
Identifier: A0A8I5ZYD0

Text-mined or predicted regulation:
Transcription factors without a cited paper, each regulates transcription of Fstl4: A0A8I5ZMQ8, A6IHU9, A6KC47, E2f4, Egr1, Esr1, Ets1, Fos, Foxa1, Gata3, Hnf4a, Mitf, Runx1, Tfap2c, Tp53, Zfp263 [PAZAR, DoRothEA confidence D]; A6HB98, Prdm14, Prox1 [ReMap, DoRothEA confidence D]; Gata2 [HOCOMOCO, PAZAR, DoRothEA confidence C]